One subsystem of AGORA2 Lachnospiraceae nov ERR2230148, a genome-scale metabolic model of Lachnospiraceae nov ERR2230148, version 2.01: 8 reactions and 8 genes.
Reactions are grouped by the subsystem they have in other AGORA2 strains.

1. CDPglucose 4,6-hydro-lyase, EC 4.2.1.45
   CDPglucose => CDP-4-dehydro-6-deoxy-D-glucose + Water  (cytoplasm)
   Genes: ERR2230148.contigs.RAST.CDS.629

2. Glutamine-Fructose-6-Phosphate Transaminase, EC 2.6.1.16
   D-Fructose 6-phosphate + L-glutamine => D-Glucosamine 6-phosphate + L-glutamate  (cytoplasm)
   Genes: ERR2230148.contigs.RAST.CDS.1708

3. UDP-N-Acetylglucosamine Diphosphorylase, EC 2.7.7.23
   N-Acetyl-D-glucosamine 1-phosphate + proton + UTP => Diphosphate + UDP-N-acetyl-alpha-D-glucosamine(2-)  (cytoplasm)
   Genes: unknown gene and ERR2230148.contigs.RAST.CDS.2682

4. UDP-N-acetylglucosamine 2-epimerase, EC 5.1.3.14
   UDP-N-acetyl-alpha-D-glucosamine(2-) <=> UDP-N-acetyl-D-mannosamine  (cytoplasm)

5. beta-1,4-N-acetylmannosaminyltransferase, EC 2.4.1.187
   UDP-N-acetyl-D-mannosamine + Undecaprenyl diphospho N-acetyl-glucosamine <=> N-Acetyl-beta-D-mannosaminyl-1,4-N-acetyl-D- glucosaminyldiphosphoundecaprenol + proton + UDP  (cytoplasm)

6. UDP-N-Acetylglucosamine 4-Epimerase, EC 5.1.3.7
   UDP-N-acetyl-alpha-D-glucosamine(2-) <=> UDP-N-acetyl-D-galactosamine(2-)  (cytoplasm)
   Genes: ERR2230148.contigs.RAST.CDS.764 or ERR2230148.contigs.RAST.CDS.2617

7. UDP-N-acetylglucosamine 1-carboxyvinyltransferase (EC 2.5.1.7)
   Phosphoenolpyruvate + UDP-N-acetyl-alpha-D-glucosamine(2-) <=> hydrogenphosphate + UDP-N-acetyl-3-O-(1-carboxyvinyl)-D-glucosamine  (cytoplasm)
   Genes: ERR2230148.contigs.RAST.CDS.3129 or ERR2230148.contigs.RAST.CDS.2301

8. UDPgalactopyranose mutase, EC 5.4.99.9
   UDP-D-galactose(2-) => UDP-D-galacto-1,4-furanose  (cytoplasm)
   Genes: ERR2230148.contigs.RAST.CDS.2249

Subsystem: Aminosugar metabolism